FMN biosynthesis in Tepidimonas charontis

Class: Cofactor biosynthesis. Proteins placed by automatic annotation (unreviewed entries).

Sub-pathway: FMN from riboflavin (ATP route)
Step 1 of 1: riboflavin kinase (EC 2.7.1.26); FAD synthase (EC 2.7.7.2). Genes: ribF (Tchar_01816, A0A554XBK9)
  riboflavin + ATP = FMN + ADP + H(+) [RHEA:14357]
  FMN + ATP + H(+) = FAD + diphosphate [RHEA:17237]
